Organism: Thermohalobaculum xanthum. Proteins placed by automatic annotation (unreviewed entries).

Sub-pathway: 3,4-dihydroxybenzoate from 3-dehydroquinate
Step 2 of 2: 3-dehydroshikimate dehydratase (EC 4.2.1.118). Genes: H0I76_13095 (A0A8J7M7Q5)
  3-dehydroshikimate = 3,4-dihydroxybenzoate + H2O [RHEA:24848]

Pathway: 3,4-dihydroxybenzoate biosynthesis (aromatic compound metabolism) in Thermohalobaculum xanthum.
